Cysteine and methionine metabolism - Mesomycoplasma bovoculi
KEGG pathway mbc00270
Organism: Mesomycoplasma bovoculi (Prokaryotes > Bacteria > Mycoplasmatota > Mesomycoplasma)
Genes are placed on KEGG's reference pathway by orthology. The organism may not use every step.
Class: Metabolism > Amino acid metabolism

## Methionine degradation (module M00035, partly present)
Step 1: L-Methionine => S-Adenosyl-L-methionine. Orthophosphate + Diphosphate + S-Adenosyl-L-methionine <=> ATP + L-Methionine + H2O (R00177, EC 2.5.1.6). Catalysed by S-adenosylmethionine synthetase: metK (MYB_00865).
Step 2: S-Adenosyl-L-methionine => S-Adenosyl-L-homocysteine. S-Adenosyl-L-methionine + DNA cytosine <=> S-Adenosyl-L-homocysteine + 5-Methylcytosine in DNA (R04858, EC 2.1.1.37). Catalysed by DNA (cytosine-5)-methyltransferase 1: MYB_02765.
Step 3: S-Adenosyl-L-homocysteine => L-Homocysteine. Reaction R00192. No gene is listed for this step.
Step 4: L-Serine + L-Homocysteine => L-Cystathionine. Reaction R01290. No gene is listed for this step.

## Further reactions
- 5'-Methylthioadenosine => 5-Methylthio-D-ribose. 5'-Methylthioadenosine + H2O <=> Adenine + 5-Methylthio-D-ribose (R01401, EC 3.2.2.9). Catalysed by adenosylhomocysteine nucleosidase: pfs (MYB_01175).
- S-Adenosyl-L-homocysteine => S-Ribosyl-L-homocysteine. S-Adenosyl-L-homocysteine + H2O <=> S-Ribosyl-L-homocysteine + Adenine (R00194, EC 3.2.2.9). Catalysed by adenosylhomocysteine nucleosidase: pfs.
- Mercaptopyruvate => 3-Mercaptolactate. 3-Mercaptolactate + NAD+ <=> Mercaptopyruvate + NADH + H+ (R03104, EC 1.1.1.27). Catalysed by L-lactate dehydrogenase: MYB_00275, ldh (MYB_01160).
